Phospholipid metabolism in Gossypium darwinii

Class: Lipid metabolism. Proteins placed by automatic annotation (unreviewed entries).

Other members. Genes: ES288_D12G123600v1 (A0A5D2AAN9), ES288_D11G096000v1 (A0A5D2AJC2), ES288_A12G118700v1 (A0A5D2E984), ES288_A11G095900v1 (A0A5D2EJ75)
